Organism: Candida maltosa Xu316. Proteins placed by automatic annotation (unreviewed entries).

Member: glutathione gamma-glutamate hydrolase (EC 3.4.19.13); gamma-glutamyltransferase (EC 2.3.2.2). Genes: G210_3009 (M3IK07)
  glutathione + H2O = L-cysteinylglycine + L-glutamate [RHEA:28807]
  an N-terminal (5-L-glutamyl)-[peptide] + an alpha-amino acid = 5-L-glutamyl amino acid + an N-terminal L-alpha-aminoacyl-[peptide] [RHEA:23904]
  an S-substituted glutathione + H2O = an S-substituted L-cysteinylglycine + L-glutamate [RHEA:59468]

Pathway: glutathione metabolism (sulfur metabolism) in Candida maltosa Xu316.
